Organism: Glycine max
Source: MapMan bin assignment (MapMan store resource 533)

Genes assigned to this bin (3):
- LOC100783830 (lycopene beta cyclase, chloroplastic)
- LOC100795360 (capsanthin/capsorubin synthase, chromoplastic)
- LOC100810895 (lycopene beta cyclase, chloroplastic)

MapMan bin: Secondary metabolism > terpenoids > carotenoid biosynthesis > carotenes > lycopene beta cyclase (LCY-b)
Identifier: 9.1.6.1.6
Parent bin: Secondary metabolism > terpenoids > carotenoid biosynthesis > carotenes
